A KEGG organism pathway
Organism: Cotesia typhae (Eukaryotes > Animals > Insects > Hymenoptera)
Derived from the reference map by orthology, which does not show that the pathway is active here.
Only part of this genome's gene assignments is listed here.

[Reactions]
Succinate + Quinone => Fumarate + Hydroquinone. Quinone + Succinate <=> Hydroquinone + Fumarate (R02164, EC 1.3.5.1). Catalysed by succinate dehydrogenase (ubiquinone) flavoprotein subunit: Sdha (141528178), 141528191; succinate dehydrogenase (ubiquinone) iron-sulfur subunit: Sdhb (141531654); succinate dehydrogenase (ubiquinone) cytochrome b560 subunit: 141525935; succinate dehydrogenase (ubiquinone) membrane anchor subunit: Sdhd (141535938).
Ubiquinone + NADH + H+ => Ubiquinol + NAD+. Ubiquinone + NADH + H+ + 4 H+ <=> Ubiquinol + NAD+ + 4 H+ (R11945, EC 7.1.1.2). Catalysed by NADH dehydrogenase (ubiquinone) Fe-S protein 1: Nd-75 (141532376); NADH dehydrogenase (ubiquinone) Fe-S protein 2: Nd-49 (141534290); NADH dehydrogenase (ubiquinone) Fe-S protein 3: Nd-30 (141530531); NADH dehydrogenase (ubiquinone) Fe-S protein 7: 141538499; NADH dehydrogenase (ubiquinone) Fe-S protein 8: Nd-23 (141533053); NADH dehydrogenase (ubiquinone) flavoprotein 1: Nd-51 (141528114), 141536189; NADH dehydrogenase (ubiquinone) flavoprotein 2: Nd-24 (141536147).
Ubiquinone + Succinate <=> Ubiquinol + Fumarate (R13223, EC 1.3.5.1). Catalysed by succinate dehydrogenase (ubiquinone) flavoprotein subunit: Sdha, 141528191; succinate dehydrogenase (ubiquinone) iron-sulfur subunit: Sdhb.

[Other genes on the map]
Rfesp (141530512): (RefSeq) Rieske iron-sulfur protein [K00411; EC 7.1.1.8]
Cyt-c1 (141534916): ubiquinol-cytochrome c reductase cytochrome c1 subunit [K00413]
Uqcr-c2 (141524696): ubiquinol-cytochrome c reductase core subunit 2 [K00415]
Uqcr-11 (141533378): ubiquinol-cytochrome c reductase subunit 6 [K00416]
Uqcr-q (141527159): ubiquinol-cytochrome c reductase subunit 8 [K00418]
Atpsynb (141527741): F-type H+-transporting ATPase subunit b [K02127]
Atpsync (141532270): F-type H+-transporting ATPase subunit c [K02128]
Atpsyne (141537425): F-type H+-transporting ATPase subunit e [K02129]
Atpsynf (141523905): F-type H+-transporting ATPase subunit f [K02130]
141533075: F-type H+-transporting ATPase subunit 6 [K02131]
Blw (141524617): F-type H+-transporting ATPase subunit alpha [K02132]
Atpsynbeta (141526616): (RefSeq) ATP synthase, beta subunit [K02133; EC 7.1.2.2]
Atpsyndelta (141529590): F-type H+-transporting ATPase subunit delta [K02134]
141528785: F-type H+-transporting ATPase subunit epsilon [K02135]
Atpsyngamma (141535819): F-type H+-transporting ATPase subunit gamma [K02136]
Atpsyno (141526890): F-type H+-transporting ATPase subunit O [K02137]
141527502: F-type H+-transporting ATPase subunit d [K02138]
141532475: F-type H+-transporting ATPase subunit g [K02140]
Vhasfd (141535633): V-type H+-transporting ATPase subunit H [K02144]
141534134: V-type proton ATPase catalytic subunit A [K02145; EC 7.1.2.2]
141536480: V-type proton ATPase catalytic subunit A-like [K02145; EC 7.1.2.2]
Vhaac39-1 (141537183): V-type H+-transporting ATPase subunit d [K02146]
Vha55 (141533297): (RefSeq) V-type proton ATPase subunit Vha55 [K02147]
Vha44 (141527879): V-type H+-transporting ATPase subunit C [K02148]
Vha36-1 (141536056): V-type H+-transporting ATPase subunit D [K02149]
Vha26 (141532627): V-type H+-transporting ATPase subunit E [K02150]
Vha14-1 (141537344): V-type H+-transporting ATPase subunit F [K02151]
Vha13 (141530182): V-type H+-transporting ATPase subunit G [K02152]
141537319: V-type H+-transporting ATPase subunit e [K02153]
Vha100-1 (141523888): (RefSeq) V-type ATPase subunit a family protein Vha100-1 isoform X1 [K02154]
Vha100-2 (141524192): (RefSeq) V-type ATPase subunit a family protein Vha100-2 isoform X1 [K02154]
Vha16 (141525579): V-type H+-transporting ATPase 16kDa proteolipid subunit [K02155]
Cox10 (141531984): (RefSeq) cytochrome c oxidase assembly factor 10 [K02257; EC 2.5.1.141]
Cox11 (141535767): cytochrome c oxidase assembly protein subunit 11 [K02258]
141525453: LOW QUALITY PROTEIN: heme A synthase COX15 [K02259; EC 1.17.99.9]
Cox17 (141526861): cytochrome c oxidase assembly protein subunit 17 [K02260]
141529190: cytochrome c oxidase subunit 4 [K02263]
Cox5a (141531271): cytochrome c oxidase subunit 5a [K02264]
141529191: cytochrome c oxidase subunit 5b [K02265]
141538522: cytochrome c oxidase subunit 6a [K02266]
Cox7c (141526636): cytochrome c oxidase subunit 7c [K02272]
Nd-18 (141534069): NADH dehydrogenase (ubiquinone) Fe-S protein 4 [K03937]
141537979: NADH dehydrogenase (ubiquinone) Fe-S protein 5 [K03938]
Nd-13a (141533946): NADH dehydrogenase (ubiquinone) Fe-S protein 6 [K03939]
Nd-b8 (141534757): NADH dehydrogenase (ubiquinone) 1 alpha subcomplex subunit 2 [K03946]
Nd-mlrq (141531175): NADH dehydrogenase (ubiquinone) 1 alpha subcomplex subunit 4 [K03948]
Nd-13b (141534247): NADH dehydrogenase (ubiquinone) 1 alpha subcomplex subunit 5 [K03949]
Nd-b14 (141524362): NADH dehydrogenase (ubiquinone) 1 alpha subcomplex subunit 6 [K03950]
141535469: NADH dehydrogenase (ubiquinone) 1 alpha subcomplex subunit 7 [K03951]
Nd-19 (141532754): NADH dehydrogenase (ubiquinone) 1 alpha subcomplex subunit 8 [K03952]
Nd-39 (141531546): NADH dehydrogenase (ubiquinone) 1 alpha subcomplex subunit 9 [K03953]
Nd-42 (141534121): NADH dehydrogenase (ubiquinone) 1 alpha subcomplex subunit 10 [K03954]
Nd-acp (141531837): NADH dehydrogenase (ubiquinone) 1 alpha/beta subcomplex 1, acyl-carrier protein [K03955]
Ndufb2 (141529456): NADH dehydrogenase (ubiquinone) 1 beta subcomplex subunit 2 [K03958]
Nd-b12 (141526013): NADH dehydrogenase (ubiquinone) 1 beta subcomplex subunit 3 [K03959]
Nd-b15 (141526059): NADH dehydrogenase (ubiquinone) 1 beta subcomplex subunit 4 [K03960]
Nd-sgdh (141532731): NADH dehydrogenase (ubiquinone) 1 beta subcomplex subunit 5 [K03961]
Nd-b18 (141534968): NADH dehydrogenase (ubiquinone) 1 beta subcomplex subunit 7 [K03963]
Nd-ashi (141535890): NADH dehydrogenase (ubiquinone) 1 beta subcomplex subunit 8 [K03964]
Nd-b22 (141533375): NADH dehydrogenase (ubiquinone) 1 beta subcomplex subunit 9 [K03965]
Nd-pdsw (141527057): NADH dehydrogenase (ubiquinone) 1 beta subcomplex subunit 10 [K03966]
Nd-b14.5b (141532492): NADH dehydrogenase (ubiquinone) 1 subunit C2 [K03968]
Cytc (141536525): cytochrome c [K08738]
Np15.6 (141531725): NADH dehydrogenase (ubiquinone) 1 beta subcomplex subunit 11 [K11351]
Nd-b17.2 (141526199): NADH dehydrogenase (ubiquinone) 1 alpha subcomplex subunit 12 [K11352]
Nd-b16.6 (141532135): NADH dehydrogenase (ubiquinone) 1 alpha subcomplex subunit 13 [K11353]
Nurf-38 (141530658): (RefSeq) inorganic pyrophosphatase Nurf-38 [K11726; EC 3.6.1.1]

Name of this pathway: Oxidative phosphorylation - Cotesia typhae
KEGG pathway ctyp00190
Class: Metabolism > Energy metabolism

[Modules complete in this genome]
NADH dehydrogenase (ubiquinone) Fe-S protein/flavoprotein complex, mitochondria (M00143)
Succinate dehydrogenase (ubiquinone) (M00148)
